Phenylalanine, tyrosine and tryptophan biosynthesis in unclassified Negativibacillus (metagenomic species pangenome msp_1902)
Subsystem of Gut microbiome atlas model msp_1902, a genome-scale metabolic model of unclassified Negativibacillus (metagenomic species pangenome msp_1902). It holds 8 reactions.
The model file names no subsystems; reactions are grouped by the subsystem or pathway that their identifiers have in BiGG, VMH, KEGG or MetaCyc, so a group may be only a fragment of its pathway.

- H+ + Pretyrosine -> H2O + CO2 + L-Phenylalanine in the cytosol. L-Arogenate hydro-lyase (decarboxylating) (EC 4.2.1.51, 4.2.1.91), no gene assigned.
- H2O + Phosphoenolpyruvate + D-Erythrose4-phosphate -> Phosphate + H+ + DAHP in the cytosol. Phosphoenolpyruvate:D-erythrose-4-phosphate (EC 2.5.1.54, 4.1.2.15), no gene assigned.
- DAHP -> Phosphate + H+ + 5-Dehydroquinate in the cytosol. 2-Dehydro-3-deoxy-D-arabino-heptonate 7-phosphate phosphate-lyase (EC 4.2.3.4, 4.6.1.3), no gene assigned.
- ATP + Shikimate -> ADP + 3-phosphoshikimate in the cytosol. ATP:shikimate 3-phosphotransferase (EC 2.7.1.71), no gene assigned.
- Phosphoenolpyruvate + 3-phosphoshikimate <-> Phosphate + H+ + 5-O--1-Carboxyvinyl-3-phosphoshikimate in the cytosol. Phosphoenolpyruvate:3-phosphoshikimate (EC 2.5.1.19), no gene assigned.
- 5-O--1-Carboxyvinyl-3-phosphoshikimate -> Phosphate + H+ + Chorismate in the cytosol. 5-O-(1-Carboxyvinyl)-3-phosphoshikimate phosphate-lyase (EC 4.2.3.5), no gene assigned.
- Chorismate -> Prephenate in the cytosol. Chorismate pyruvatemutase (EC 5.4.99.5), no gene assigned.
- H+ + Prephenate -> H2O + CO2 + Phenylpyruvate in the cytosol. Prephenate hydro-lyase (decarboxylating) (EC 4.2.1.51, 4.2.1.91), no gene assigned.